A KEGG organism pathway
Organism: Pseudescherichia vulneris (Prokaryotes > Bacteria > Enterobacteria > Pseudescherichia)
Genes are placed on KEGG's reference pathway by orthology. The organism may not use every step.

## Reaction sequence 1
1. 3-Phospho-D-glycerate => 3-Phosphonooxypyruvate. 3-Phospho-D-glycerate + NAD+ <=> 3-Phosphonooxypyruvate + NADH + H+ (R01513, EC 1.1.1.95). Catalysed by D-3-phosphoglycerate dehydrogenase / 2-oxoglutarate reductase: serA (LMA04_15815).
2. 3-Phosphonooxypyruvate => O-Phospho-L-serine. O-Phospho-L-serine + 2-Oxoglutarate <=> 3-Phosphonooxypyruvate + L-Glutamate (R04173, EC 2.6.1.52). Catalysed by phosphoserine aminotransferase: serC (LMA04_05100).
3. O-Phospho-L-serine => L-Serine. O-Phospho-L-serine + H2O <=> L-Serine + Orthophosphate (R00582, EC 3.1.3.3). Catalysed by phosphoserine phosphatase: serB (LMA04_13930).

## Reaction sequence 2 (genes listed for only part of it)
1. Formaldehyde => Glycerone. Reaction R01440. No gene is listed for this step.
2. Glycerone => Glycerone phosphate. Reaction R01011. No gene is listed for this step.
3. Glycerone phosphate <=> D-Fructose 1,6-bisphosphate. D-Fructose 1,6-bisphosphate <=> Glycerone phosphate + D-Glyceraldehyde 3-phosphate (R01068, EC 4.1.2.13). Catalysed by fructose-bisphosphate aldolase, class II: LMA04_14135, fbaA (LMA04_15760); fructose-bisphosphate aldolase, class I: fbaB (LMA04_19630).
4. D-Fructose 1,6-bisphosphate => D-Fructose 6-phosphate. D-Fructose 1,6-bisphosphate + H2O <=> D-Fructose 6-phosphate + Orthophosphate (R00762, EC 3.1.3.11). Catalysed by fructose-1,6-bisphosphatase II: glpX (LMA04_12875); fructose-1,6-bisphosphatase I: fbp (LMA04_14860).

## Further reactions
- Glycine => L-Serine. 5,10-Methylenetetrahydrofolate + Glycine + H2O <=> Tetrahydrofolate + L-Serine (R00945, EC 2.1.2.1). Catalysed by glycine hydroxymethyltransferase: LMA04_17485.
- 2-Phospho-D-glycerate <=> Phosphoenolpyruvate. 2-Phospho-D-glycerate <=> Phosphoenolpyruvate + H2O (R00658, EC 4.2.1.11). Catalysed by enolase 1/2/3: eno (LMA04_16475).
- Phosphoenolpyruvate => Oxaloacetate. Orthophosphate + Oxaloacetate <=> H2O + Phosphoenolpyruvate + CO2 (R00345, EC 4.1.1.31). Catalysed by phosphoenolpyruvate carboxylase: ppc (LMA04_12965).
- Oxaloacetate => (S)-Malate. (S)-Malate + NAD+ <=> Oxaloacetate + NADH + H+ (R00342, EC 1.1.1.37). Catalysed by malate dehydrogenase: mdh (LMA04_10245).
- Acetate <=> Acetyl phosphate. ATP + Acetate <=> ADP + Acetyl phosphate (R00315, EC 2.7.2.1). Catalysed by acetate kinase: ackA (LMA04_18955).
- Acetyl phosphate <=> Acetyl-CoA. Acetyl-CoA + Orthophosphate <=> CoA + Acetyl phosphate (R00230, EC 2.3.1.8). Catalysed by phosphate acetyltransferase: pta (LMA04_18950).
- Acetate <=> Acetyl-CoA. ATP + Acetate + CoA <=> AMP + Diphosphate + Acetyl-CoA (R00235, EC 6.2.1.1). Catalysed by acetyl-CoA synthetase: acs (LMA04_14105).
- (2R)-3-Sulfolactate => 3-Sulfopyruvate. (2R)-3-Sulfolactate + NAD+ <=> 3-Sulfopyruvate + NADH + H+ (R07136, EC 1.1.1.37). Catalysed by malate dehydrogenase: mdh.
- D-Fructose 6-phosphate => D-Fructose 1,6-bisphosphate. ATP + D-Fructose 6-phosphate <=> ADP + D-Fructose 1,6-bisphosphate (R00756, EC 2.7.1.11). Catalysed by 6-phosphofructokinase 1: pfkA (LMA04_12840); 6-phosphofructokinase 2: pfkB (LMA04_03675).
- L-Serine => 5,10-Methylenetetrahydromethanopterin. L-Serine + 5,6,7,8-Tetrahydromethanopterin <=> 5,10-Methylenetetrahydromethanopterin + Glycine + H2O (R09099, EC 2.1.2.1). Catalysed by glycine hydroxymethyltransferase: LMA04_17485.
- 2-Phospho-D-glycerate <=> 3-Phospho-D-glycerate (R01518, EC 5.4.2.11, 5.4.2.12). Catalysed by 2,3-bisphosphoglycerate-dependent phosphoglycerate mutase: gpmA (LMA04_05915); 2,3-bisphosphoglycerate-independent phosphoglycerate mutase: gpmM (LMA04_11860); 2,3-bisphosphoglycerate-dependent phosphoglycerate mutase: gpmB (LMA04_13895).
- Formate => CO2. Formate + NAD+ <=> H+ + CO2 + NADH (R00519, EC 1.17.1.9). Catalysed by formate dehydrogenase major subunit: fdhF (LMA04_12085), fdnG (LMA04_12715); formate dehydrogenase iron-sulfur subunit: fdxH (LMA04_12710); formate dehydrogenase subunit gamma: fdoI (LMA04_12705).
- CO2 => Formate. CO2 + Hydrogen <=> Formate (R12754, EC 1.17.98.5). Catalysed by formate dehydrogenase (hydrogenase) / hydrogen-dependent carbon dioxide reductase: fdhF (LMA04_14120), fdhF (LMA04_16805).
- Pyruvate => Phosphoenolpyruvate. ATP + Pyruvate + H2O <=> AMP + Phosphoenolpyruvate + Orthophosphate (R00199, EC 2.7.9.2). Catalysed by pyruvate, water dikinase: ppsA (LMA04_03570).
- Formaldehyde => Formate. Formaldehyde + NAD+ + H2O <=> Formate + NADH + H+ (R00604, EC 1.2.1.46). Catalysed by glutathione-independent formaldehyde dehydrogenase: LMA04_09260.
- S-(Hydroxymethyl)glutathione => S-Formylglutathione. S-(Hydroxymethyl)glutathione + NAD+ <=> S-Formylglutathione + NADH + H+ (R06983, EC 1.1.1.284). Catalysed by S-(hydroxymethyl)glutathione dehydrogenase / alcohol dehydrogenase: LMA04_01995, frmA (LMA04_08940), LMA04_21940.
- S-Formylglutathione => Formate. S-Formylglutathione + H2O <=> Formate + Glutathione (R00527, EC 3.1.2.12). Catalysed by S-formylglutathione hydrolase: fghA (LMA04_08950), fghA (LMA04_19350).

## Compounds on the reference map, across all species
CO2; Pyruvate; Acetyl-CoA; Acetate; Oxaloacetate; Glycine; Glyoxylate; Formate; L-Serine; Formaldehyde; Phosphoenolpyruvate; L-Tyrosine; D-Fructose 6-phosphate; Tetrahydrofolate; Glycerone phosphate; D-Glyceraldehyde 3-phosphate; Methanol; 5,10-Methylenetetrahydrofolate; (S)-Malate; Hydroxypyruvate; Glycerone; 3-Phospho-D-glycerate; D-Ribulose 5-phosphate; Methylamine; Acetyl phosphate; D-Xylulose 5-phosphate; CO; D-Glycerate; 2-Oxoadipate; D-Fructose 1,6-bisphosphate; Tyramine; Dimethylamine; Trimethylamine; Sulfoacetaldehyde; 2-Phospho-D-glycerate; Methanofuran; Coenzyme F420; Formylmethanofuran; O-Phospho-L-serine; S-Formylglutathione; N-Methyl-L-glutamate; Reduced coenzyme F420; Trimethylamine N-oxide; 5,6,7,8-Tetrahydromethanopterin; 5-Formyl-5,6,7,8-tetrahydromethanopterin; Methane; 3-Phosphonooxypyruvate; Coenzyme M; 2-(Methylthio)ethanesulfonate; 5,10-Methenyltetrahydromethanopterin; L-Malyl-CoA; 5,10-Methylenetetrahydromethanopterin; 5-Methyl-5,6,7,8-tetrahydromethanopterin; Coenzyme B; 5-Amino-6-(1-D-ribitylamino)uracil; Coenzyme M 7-mercaptoheptanoylthreonine-phosphate heterodisulfide; 3-Sulfopyruvate; D-arabino-Hex-3-ulose 6-phosphate; (2R)-O-Phospho-3-sulfolactate; (2R)-3-Sulfolactate; S-(Hydroxymethyl)glutathione; (R)-(Homo)2-citrate; 2-Oxopimelate; 2-Oxosuberate; 7-Oxoheptanoic acid; 7-Mercaptoheptanoic acid; 7-Mercaptoheptanoylthreonine; (-)-threo-Iso(homo)2-citrate; (R)-(Homo)3-citrate; (-)-threo-Iso(homo)3-citrate; 5-Methyl-H4SPT; Tetrahydrosarcinapterin; Coenzyme F420-3; Coenzyme F420-1; Coenzyme F420-0; 7,8-Didemethyl-8-hydroxy-5-deazariboflavin; (2S)-Lactyl-2-diphospho-5'-guanosine; (2S)-2-Phospholactate; cis-(Homo)2-aconitate; cis-(Homo)3-aconitate; gamma-Glutamyltyramine; (5-Formylfuran-3-yl)methyl phosphate; [5-(Aminomethyl)furan-3-yl]methyl phosphate; [5-(Aminomethyl)furan-3-yl]methyl diphosphate; (4-{4-[2-(gamma-L-Glutamylamino)ethyl]phenoxymethyl}furan-2-yl)methanamine; 5-Amino-5-(4-hydroxybenzyl)-6-(D-ribitylimino)-5,6-dihydrouracil; Dehydro coenzyme F420-0; Enolpyruvoyl-2-diphospho-5'-guanosine

Name of this pathway: Methane metabolism - Pseudescherichia vulneris
KEGG pathway pvj00680
Class: Metabolism > Energy metabolism

Methane is metabolized principally by methanotrophs and methanogens in the global carbon cycle. Methanotrophs consume methane as the only source of carbon, while methanogens produce methane as a metabolic byproduct. Methylotrophs, which are microorganisms that can obtain energy for growth by oxidizing one-carbon compounds, such as methanol and methane, are situated between methanotrophs and methanogens. Methanogens can obtain energy for growth by converting a limited number of substrates to methane under anaerobic conditions. Three types of methanogenic pathways are known: CO2 to methane, methanol to methane, and acetate to methane. Methanogens use 2-mercaptoethanesulfonate (CoM; coenzyme M) as the terminal methyl carrier in methanogenesis and have four enzymes for CoM biosynthesis. Coenzyme B-Coenzyme M heterodisulfide reductase (Hdr), requiring for the final reaction steps of methanogenic pathway, is divided into two types: cytoplasmic HdrABC in most methanogens and membrane-bound HdrED in Methanosarcina species. In methanotrophs and methyltrophs methane is oxidized to form formaldehyde, which is at the diverging point for further oxidation to CO2 for energy source and assimilation for biosynthesis. There are three pathways that convert formaldehyde to C2 or C3 compounds: serine pathway, ribulose monophosphate pathway, and xylulose monophosphate pathway. The first two pathways are found in prokaryotes and the third is found in yeast. As a special case of methylotrophs, various amines can be used as carbon sources in trimethylamine metabolism.

## Modules complete in this genome
- Serine biosynthesis, glycerate-3P => serine (M00020)

## Related pathways
- Glycolysis / Gluconeogenesis; Pentose phosphate pathway; Glycine, serine and threonine metabolism; Lysine biosynthesis; Glyoxylate and dicarboxylate metabolism; Other carbon fixation pathways; Riboflavin metabolism; Folate biosynthesis; Nitrogen metabolism; Sulfur metabolism
